# Folate transport and metabolism - Kosakonia radicincitans
KEGG pathway krd04981
Organism: Kosakonia radicincitans (Prokaryotes > Bacteria > Enterobacteria > Kosakonia)
The steps and any description are KEGG's general ones. This genome's genes are matched to them by orthology.
Class: Organismal Systems > Digestive system

Genes
  A3780_20000: 5-formyltetrahydrofolate cyclo-ligase [K01934; EC 6.3.3.2]
  folA (A3780_02525): dihydrofolate reductase [K00287; EC 1.5.1.3]
  A3780_17275: serine hydroxymethyltransferase [K00600; EC 2.1.2.1]
  A3780_19435: thymidylate synthase [K00560; EC 2.1.1.45]
  A3780_01510: homocysteine S-methyltransferase [K00547; EC 2.1.1.10]
  metH (A3780_26090): methionine synthase [K00548; EC 2.1.1.13]
